L-methionine biosynthesis via de novo pathway in Corynebacterium spheniscorum

Class: Amino-acid biosynthesis. Proteins placed by automatic annotation (unreviewed entries).

Sub-pathway: L-homoserine from L-aspartate
Step 1 of 3: aspartate kinase (EC 2.7.2.4). Genes: SAMN05660282_02165 (A0A1I2V8Y7)
  L-aspartate + ATP = 4-phospho-L-aspartate + ADP [RHEA:23776]
Step 2 of 3: aspartate-semialdehyde dehydrogenase (EC 1.2.1.11). Genes: asd (SAMN05660282_02164, A0A1I2VAJ8)
  L-aspartate 4-semialdehyde + phosphate + NADP(+) = 4-phospho-L-aspartate + NADPH + H(+) [RHEA:24284]
Step 3 of 3: homoserine dehydrogenase (EC 1.1.1.3). Genes: SAMN05660282_01171 (A0A1I2SJR5)
  L-homoserine + NAD(+) = L-aspartate 4-semialdehyde + NADH + H(+) [RHEA:15757]
  L-homoserine + NADP(+) = L-aspartate 4-semialdehyde + NADPH + H(+) [RHEA:15761]

Sub-pathway: O-acetyl-L-homoserine from L-homoserine
Step 1 of 1: homoserine O-acetyltransferase (EC 2.3.1.31). Genes: metXA (SAMN05660282_00183, A0A1I2PQZ3)
  L-homoserine + acetyl-CoA = O-acetyl-L-homoserine + CoA [RHEA:13701]

Not placed at a step:
Other members. Genes: SAMN05660282_01293 (A0A1I2T516)
